Tetrahydrofolate biosynthesis in Candidatus Pseudothioglobus singularis PS1

Class: Cofactor biosynthesis. Proteins placed by automatic annotation (unreviewed entries).

Sub-pathway: 2-amino-4-hydroxy-6-hydroxymethyl-7,8-dihydropteridine diphosphate from 7,8-dihydroneopterin triphosphate
Step 3 of 4: dihydroneopterin aldolase (EC 4.1.2.25); 7,8-dihydroneopterin epimerase (EC 5.1.99.8). Genes: folB (W908_07460, A0A0M3T285)
  7,8-dihydroneopterin = 6-hydroxymethyl-7,8-dihydropterin + glycolaldehyde [RHEA:10540]
  7,8-dihydroneopterin = 7,8-dihydromonapterin [RHEA:45328]

Sub-pathway: 7,8-dihydrofolate from 2-amino-4-hydroxy-6-hydroxymethyl-7,8-dihydropteridine diphosphate and 4-aminobenzoate
Step 1 of 2: dihydropteroate synthase (EC 2.5.1.15). Genes: folP (W908_01170, A0A0M4L367)
  (7,8-dihydropterin-6-yl)methyl diphosphate + 4-aminobenzoate = 7,8-dihydropteroate + diphosphate [RHEA:19949]
Step 2 of 2: tetrahydrofolate synthase (EC 6.3.2.17); dihydrofolate synthase (EC 6.3.2.12). Genes: W908_07730 (A0A0M4L525)
  (6S)-5,6,7,8-tetrahydrofolyl-(gamma-L-Glu)(n) + L-glutamate + ATP = (6S)-5,6,7,8-tetrahydrofolyl-(gamma-L-Glu)(n+1) + ADP + phosphate + H(+) [RHEA:10580]
  7,8-dihydropteroate + L-glutamate + ATP = 7,8-dihydrofolate + ADP + phosphate + H(+) [RHEA:23584]
  (6R)-5,10-methylenetetrahydrofolyl-(gamma-L-Glu)(n) + L-glutamate + ATP = (6R)-5,10-methylenetetrahydrofolyl-(gamma-L-Glu)(n+1) + ADP + phosphate + H(+) [RHEA:51912]
  10-formyltetrahydrofolyl-(gamma-L-Glu)(n) + L-glutamate + ATP = 10-formyltetrahydrofolyl-(gamma-L-Glu)(n+1) + ADP + phosphate + H(+) [RHEA:51904]

Sub-pathway: 5,6,7,8-tetrahydrofolate from 7,8-dihydrofolate
Step 1 of 1: dihydrofolate reductase (EC 1.5.1.3). Genes: W908_07860 (A0A0M4L6D9)
  (6S)-5,6,7,8-tetrahydrofolate + NADP(+) = 7,8-dihydrofolate + NADPH + H(+) [RHEA:15009]

Not placed at a step:
Other members. Genes: W908_07455 (A0A0M4L4Z0), W908_03055 (A0A0M5KRN8)
